Organism: Occultella aeris. Proteins placed by automatic annotation (unreviewed entries).

Member: assimilatory sulfite reductase (ferredoxin) (EC 1.8.7.1). Genes: nasD_2 (HALOF300_03753, A0A7M4DNM2)
  hydrogen sulfide + 6 oxidized [2Fe-2S]-[ferredoxin] + 3 H2O = sulfite + 6 reduced [2Fe-2S]-[ferredoxin] + 7 H(+) [RHEA:23132]

Pathway: nitrate reduction (assimilation) (nitrogen metabolism) in Occultella aeris.
